A KEGG organism pathway
Organism: Weissella cibaria (Prokaryotes > Bacteria > Bacilli > Weissella)
Derived from the reference map by orthology, which does not show that the pathway is active here.

Genes
* AO080_01585: transcription-repair coupling factor [K03723; EC 5.6.2.4]
* AO080_00100: excinuclease ABC subunit A [K03701]
* AO080_04135: ABC-ATPase UvrA [K03701]
* AO080_08270: excinuclease ABC subunit B [K03702]
* AO080_06880: excinuclease ABC subunit C [K03703]
* AO080_09490: ATP-dependent DNA helicase [K03657; EC 5.6.2.4]
* AO080_08245: ATP-dependent DNA helicase PcrA [K03657; EC 5.6.2.4]
* AO080_00575: ATP-dependent DNA helicase [K03657; EC 5.6.2.4]
* AO080_08080: DNA polymerase I [K02335; EC 2.7.7.7]
* ligA (AO080_08250): aromatic ring-opening dioxygenase LigA [K01972; EC 6.5.1.2]

Name of this pathway: Nucleotide excision repair - Weissella cibaria
KEGG pathway wcb03420
Class: Genetic Information Processing > Replication and repair
